Organism: Thiomonas delicata. Proteins placed by automatic annotation (unreviewed entries).

Member: dTDP-4-dehydrorhamnose 3,5-epimerase (EC 5.1.3.13). Genes: rmlC (THIARS_50432, A0A238D1V9)
  dTDP-4-dehydro-6-deoxy-alpha-D-glucose = dTDP-4-dehydro-beta-L-rhamnose [RHEA:16969]
Member: dTDP-4-dehydrorhamnose reductase (EC 1.1.1.133). Genes: rmlD (THIARS_70499, A0A238D6N3)
  dTDP-beta-L-rhamnose + NADP(+) = dTDP-4-dehydro-beta-L-rhamnose + NADPH + H(+) [RHEA:21796]

Pathway: dTDP-L-rhamnose biosynthesis (carbohydrate biosynthesis) in Thiomonas delicata.
